L-valine biosynthesis in Streptohalobacillus salinus

Class: Amino-acid biosynthesis. Proteins placed by automatic annotation (unreviewed entries).

Sub-pathway: L-valine from pyruvate
Step 1 of 4: acetolactate synthase (EC 2.2.1.6). Genes: DES38_102245 (A0A2V3WGY0), DES38_102246 (A0A2V3WUL0)
  2 pyruvate + H(+) = (2S)-2-acetolactate + CO2 [RHEA:25249]
Step 2 of 4: ketol-acid reductoisomerase (NADP(+)) (EC 1.1.1.86); ketol-acid reductoisomerase [NAD(P)(+)] (EC 1.1.1.383). Genes: ilvC (DES38_102247, A0A2V3WDQ2)
  (2R)-2,3-dihydroxy-3-methylbutanoate + NADP(+) = (2S)-2-acetolactate + NADPH + H(+) [RHEA:22068]
  (2R,3R)-2,3-dihydroxy-3-methylpentanoate + NADP(+) = (S)-2-ethyl-2-hydroxy-3-oxobutanoate + NADPH + H(+) [RHEA:13493]
Step 3 of 4: dihydroxy-acid dehydratase (EC 4.2.1.9). Genes: ilvD (DES38_102244, A0A2V3WD37), ilvD (DES38_101241, A0A2V3WFV5)
  (2R,3R)-2,3-dihydroxy-3-methylpentanoate = (S)-3-methyl-2-oxopentanoate + H2O [RHEA:27694]
  (2R)-2,3-dihydroxy-3-methylbutanoate = 3-methyl-2-oxobutanoate + H2O [RHEA:24809]
Step 4 of 4: branched-chain-amino-acid transaminase (EC 2.6.1.42). Genes: DES38_104276 (A0A2V3WCD6)
  L-isoleucine + 2-oxoglutarate = (S)-3-methyl-2-oxopentanoate + L-glutamate [RHEA:24801]
  L-leucine + 2-oxoglutarate = 4-methyl-2-oxopentanoate + L-glutamate [RHEA:18321]
  L-valine + 2-oxoglutarate = 3-methyl-2-oxobutanoate + L-glutamate [RHEA:24813]
